Porphyrin and chlorophyll metabolism in unclassified Ruminococcaceae (metagenomic species pangenome msp_1039)
Subsystem of Gut microbiome atlas model msp_1039, a genome-scale metabolic model of unclassified Ruminococcaceae (metagenomic species pangenome msp_1039). It holds 10 reactions.
The model file names no subsystems; reactions are grouped by the subsystem or pathway that their identifiers have in BiGG, VMH, KEGG or MetaCyc, so a group may be only a fragment of its pathway.

- 2 5-Aminolevulinate => 2 H2O + H+ + Porphobilinogen in the cytosol. 5-Aminolevulinate hydro-lyase(adding 5-aminolevulinate and (EC 4.2.1.24), no gene assigned.
- H2O + 4 Porphobilinogen => 4 NH3 + Hydroxymethylbilane in the cytosol. Porphobilinogen ammonia-lyase (polymerizing) (EC 2.5.1.61, 4.3.1.8), no gene assigned.
- Hydroxymethylbilane <=> H2O + UroporphyrinogenIII in the cytosol. Hydroxymethylbilane hydro-lyase(cyclizing) (EC 4.2.1.75), no gene assigned.
- 4 H+ + UroporphyrinogenIII <=> 4 CO2 + CoproporphyrinogenIII in the cytosol. Uroporphyrinogen-III carboxy-lyase (EC 4.1.1.37), no gene assigned.
- 2 S-Adenosyl-L-methionine + CoproporphyrinogenIII <=> 2 CO2 + 2 L-Methionine + ProtoporphyrinogenIX + 2 5'-Deoxyadenosine in the cytosol. coproporphyrinogen-III:S-adenosyl-L-methionine (EC 1.3.99.22), no gene assigned.
- Protoporphyrin + Fe2+ => Heme + 2 H+ in the cytosol. Protoporphyrin ferro-lyase (EC 4.99.1.1), no gene assigned.
- 5-Aminolevulinate <=> L-Glutamate1-semialdehyde in the cytosol. (S)-4-Amino-5-oxopentanoate 4,5-aminomutase (EC 5.4.3.8), no gene assigned.
- NADPH + H+ + L-Glutamyl-tRNA-Glu <=> NADP + L-Glutamate1-semialdehyde + tRNA-Glu in the cytosol. L-glutamate-semialdehyde: NADP+ (EC 1.2.1.70), no gene assigned.
- ATP + L-Glutamate + H+ + tRNA-Glu => PPi + AMP + L-Glutamyl-tRNA-Glu in the cytosol. L-Glutamate:tRNA(Glu) ligase (AMP-forming) (EC 6.1.1.17, 6.1.1.24), no gene assigned.
- 4 H+ + UroporphyrinogenI <=> 4 CO2 + CoproporphyrinogenI in the cytosol. Uroporphyrinogen I carboxy-lyase (EC 4.1.1.37), no gene assigned.